A KEGG organism pathway
Organism: Mannheimia varigena USDA-ARS-USMARC-1312 (Prokaryotes > Bacteria > other Gammaproteobacteria > Mannheimia)
The steps and any description are KEGG's general ones. This genome's genes are matched to them by orthology.

[Genes]
- X874_17500: Beta-galactosidase [K01190; EC 3.2.1.23]
- X874_1760: Alpha-L-fucosidase [K01206; EC 3.2.1.51]

Name of this pathway: Other glycan degradation - Mannheimia varigena USDA-ARS-USMARC-1312
KEGG pathway mvg00511
Class: Metabolism > Glycan biosynthesis and metabolism
